Organism: Malus domestica
Source: MapMan bin assignment (PLAZA 5.0)

Genes assigned to this bin (2):
- MD09G1259100
- MD17G1253600

MapMan bin: DNA damage response > base excision repair (BER) > bifunctional DNA glycosylase/lyase (ROS1)
Identifier: 14.5.4
Parent bin: DNA damage response > base excision repair (BER)
